One subsystem of ecModel_batch (Yeast-Species-GEMs, ec_Lachancea_fermentati_GEM), a genome-scale metabolic model of Lachancea fermentati: 7 reactions and 3 genes.

1. 2-aceto-2-hydroxybutanoate synthase (arm)
   2-oxobutanoate + H+ + pyruvate => pmet_r_0016  (mitochondrion)
   Genes: (ILV6 [A0A1G4MF93_LACFM] and ILV2 [A0A1G4MA37_LACFM]) or ILV2 [A0A1G4MA37_LACFM]

2. 2-aceto-2-hydroxybutanoate synthase (No1)
   pmet_r_0016 [mitochondrion] + 1.7253e-05 prot_A0A1G4MA37 [cytoplasm] + 1.7253e-05 prot_A0A1G4MF93 [cytoplasm] => (S)-2-acetyl-2-hydroxybutanoate [mitochondrion] + CO2 [mitochondrion]
   Genes: ILV6 [A0A1G4MF93_LACFM] and ILV2 [A0A1G4MA37_LACFM]

3. 2-aceto-2-hydroxybutanoate synthase (No2)
   pmet_r_0016 [mitochondrion] + 1.7253e-05 prot_A0A1G4MA37 [cytoplasm] => (S)-2-acetyl-2-hydroxybutanoate [mitochondrion] + CO2 [mitochondrion]
   Genes: ILV2 [A0A1G4MA37_LACFM]

4. 3-isopropylmalate dehydrogenase (No1)
   (2R,3S)-3-isopropylmalate + NAD + 3.0694e-05 prot_A0A1G4MFQ2 => (2S)-2-isopropyl-3-oxosuccinate + H+ + NADH  (cytoplasm)
   Genes: LEU2 [A0A1G4MFQ2_LACFM]

5. acetolactate synthase (arm)
   H+ + 2 pyruvate => pmet_r_0097  (mitochondrion)
   Genes: (ILV6 [A0A1G4MF93_LACFM] and ILV2 [A0A1G4MA37_LACFM]) or ILV2 [A0A1G4MA37_LACFM]

6. acetolactate synthase (No1)
   3.4507e-05 prot_A0A1G4MA37 [cytoplasm] + 3.4507e-05 prot_A0A1G4MF93 [cytoplasm] + pmet_r_0097 [mitochondrion] => 2-acetyllactic acid [mitochondrion] + CO2 [mitochondrion]
   Genes: ILV6 [A0A1G4MF93_LACFM] and ILV2 [A0A1G4MA37_LACFM]

7. acetolactate synthase (No2)
   3.4507e-05 prot_A0A1G4MA37 [cytoplasm] + pmet_r_0097 [mitochondrion] => 2-acetyllactic acid [mitochondrion] + CO2 [mitochondrion]
   Genes: ILV2 [A0A1G4MA37_LACFM]

Subsystem: C5-Branched dibasic acid metabolism